Complex: Predicted complex KRABD4-KRABD5-TRIM28-ZNF124 and others
Organism: Homo sapiens
Complex Portal accession: CPX-12609

Components:
- TRIM28 (Transcription intermediary factor 1-beta, UniProt Q13263)
- ZNF124 (Zinc finger protein 124, UniProt Q15973)
- ZNF674 (Zinc finger protein 674, UniProt Q2M3X9)
- KRABD4 (KRAB domain-containing protein 4, UniProt Q5JUW0)
- KRABD5 (KRAB domain-containing protein 5, UniProt Q7Z2F6)
- ZNF417 (Zinc finger protein 417, UniProt Q8TAU3)

hu.MAP: huMAP3_06480.1
Evidence: machine learning method evidence used in automatic assertion (ECO:0008004)